IMP biosynthesis via de novo pathway in Jezberella montanilacus

Class: Purine metabolism. Proteins placed by automatic annotation (unreviewed entries).

Sub-pathway: IMP from 5-formamido-1-(5-phospho-D-ribosyl)imidazole-4-carboxamide
Step 1 of 1: IMP cyclohydrolase (EC 3.5.4.10); phosphoribosylaminoimidazolecarboxamide formyltransferase (EC 2.1.2.3). Genes: purH (BCM14_0078, A0A2T0XRJ9)
  IMP + H2O = 5-formamido-1-(5-phospho-D-ribosyl)imidazole-4-carboxamide [RHEA:18445]
  (6R)-10-formyltetrahydrofolate + 5-amino-1-(5-phospho-beta-D-ribosyl)imidazole-4-carboxamide = 5-formamido-1-(5-phospho-D-ribosyl)imidazole-4-carboxamide + (6S)-5,6,7,8-tetrahydrofolate [RHEA:22192]

Sub-pathway: N(1)-(5-phospho-D-ribosyl)glycinamide from 5-phospho-alpha-D-ribose 1-diphosphate
Step 1 of 2: amidophosphoribosyltransferase (EC 2.4.2.14). Genes: purF (BCM14_0406, A0A2T0XJ39)
  5-phospho-beta-D-ribosylamine + L-glutamate + diphosphate = 5-phospho-alpha-D-ribose 1-diphosphate + L-glutamine + H2O [RHEA:14905]
Step 2 of 2: phosphoribosylamine--glycine ligase (EC 6.3.4.13). Genes: purD (BCM14_0263, A0A2T0XND7)
  5-phospho-beta-D-ribosylamine + glycine + ATP = N(1)-(5-phospho-beta-D-ribosyl)glycinamide + ADP + phosphate + H(+) [RHEA:17453]

Sub-pathway: N(2)-formyl-N(1)-(5-phospho-D-ribosyl)glycinamide from N(1)-(5-phospho-D-ribosyl)glycinamide (10-formyl THF route)
Step 1 of 1: phosphoribosylglycinamide formyltransferase 1 (EC 2.1.2.2). Genes: purN (BCM14_0529, A0A2T0XJM7)
  N(1)-(5-phospho-beta-D-ribosyl)glycinamide + (6R)-10-formyltetrahydrofolate = N(2)-formyl-N(1)-(5-phospho-beta-D-ribosyl)glycinamide + (6S)-5,6,7,8-tetrahydrofolate + H(+) [RHEA:15053]

Sub-pathway: N(2)-formyl-N(1)-(5-phospho-D-ribosyl)glycinamide from N(1)-(5-phospho-D-ribosyl)glycinamide (formate route)
Step 1 of 1: phosphoribosylglycinamide formyltransferase 2 (EC 6.3.1.21). Genes: purT (BCM14_1818, A0A2T0XGQ1)
  N(1)-(5-phospho-beta-D-ribosyl)glycinamide + formate + ATP = N(2)-formyl-N(1)-(5-phospho-beta-D-ribosyl)glycinamide + ADP + phosphate + H(+) [RHEA:24829]

Sub-pathway: 5-amino-1-(5-phospho-D-ribosyl)imidazole from N(2)-formyl-N(1)-(5-phospho-D-ribosyl)glycinamide
Step 1 of 2: phosphoribosylformylglycinamidine synthase (EC 6.3.5.3). Genes: purL (BCM14_0614, A0A2T0XJS6)
  N(2)-formyl-N(1)-(5-phospho-beta-D-ribosyl)glycinamide + L-glutamine + ATP + H2O = 2-formamido-N(1)-(5-O-phospho-beta-D-ribosyl)acetamidine + L-glutamate + ADP + phosphate + H(+) [RHEA:17129]
Step 2 of 2: phosphoribosylformylglycinamidine cyclo-ligase (EC 6.3.3.1). Genes: purM (BCM14_1040, A0A2T0XKV6)
  2-formamido-N(1)-(5-O-phospho-beta-D-ribosyl)acetamidine + ATP = 5-amino-1-(5-phospho-beta-D-ribosyl)imidazole + ADP + phosphate + H(+) [RHEA:23032]

Sub-pathway: 5-amino-1-(5-phospho-D-ribosyl)imidazole-4-carboxylate from 5-amino-1-(5-phospho-D-ribosyl)imidazole (N5-CAIR route)
Step 1 of 2: 5-(carboxyamino)imidazole ribonucleotide synthase (EC 6.3.4.18). Genes: purK (BCM14_0035, A0A2T0XRF3)
  5-amino-1-(5-phospho-beta-D-ribosyl)imidazole + hydrogencarbonate + ATP = 5-carboxyamino-1-(5-phospho-D-ribosyl)imidazole + ADP + phosphate + 2 H(+) [RHEA:19317]
Step 2 of 2: 5-(carboxyamino)imidazole ribonucleotide mutase (EC 5.4.99.18). Genes: purE (BCM14_0034, A0A2T0XRE2)
  5-carboxyamino-1-(5-phospho-D-ribosyl)imidazole + H(+) = 5-amino-1-(5-phospho-D-ribosyl)imidazole-4-carboxylate [RHEA:13193]

Sub-pathway: 5-amino-1-(5-phospho-D-ribosyl)imidazole-4-carboxamide from 5-amino-1-(5-phospho-D-ribosyl)imidazole-4-carboxylate
Step 1 of 2: phosphoribosylaminoimidazolesuccinocarboxamide synthase (EC 6.3.2.6). Genes: purC (BCM14_0033, A0A2T0XRG5)
  5-amino-1-(5-phospho-D-ribosyl)imidazole-4-carboxylate + L-aspartate + ATP = (2S)-2-[5-amino-1-(5-phospho-beta-D-ribosyl)imidazole-4-carboxamido]succinate + ADP + phosphate + 2 H(+) [RHEA:22628]
Step 2 of 2: adenylosuccinate lyase (EC 4.3.2.2). Genes: BCM14_0282 (A0A2T0XNL0)
  (2S)-2-[5-amino-1-(5-phospho-beta-D-ribosyl)imidazole-4-carboxamido]succinate = 5-amino-1-(5-phospho-beta-D-ribosyl)imidazole-4-carboxamide + fumarate [RHEA:23920]
  N(6)-(1,2-dicarboxyethyl)-AMP = fumarate + AMP [RHEA:16853]

Sub-pathway: formate from 10-formyl-5,6,7,8-tetrahydrofolate
Step 1 of 1: formyltetrahydrofolate deformylase (EC 3.5.1.10). Genes: purU (BCM14_0042, A0A2T0XRM5)
  (6R)-10-formyltetrahydrofolate + H2O = (6S)-5,6,7,8-tetrahydrofolate + formate + H(+) [RHEA:19833]
